Selenocompound metabolism - Pelolinea submarina
KEGG pathway psub00450
Organism: Pelolinea submarina (Prokaryotes > Bacteria > Chloroflexota > Pelolinea)
Projected from a reference pathway through KEGG orthologs, so not all of it need apply to this organism.
Class: Metabolism > Metabolism of other amino acids

Reactions
- L-Selenocysteine => L-Alanine + Hydrogen selenide. L-Selenocysteine + Reduced acceptor <=> Hydrogen selenide + L-Alanine + Acceptor (R03599, EC 4.4.1.16). Catalysed by cysteine desulfurase / selenocysteine lyase: Pelsub_P1931.
- L-Seryl-tRNA(Sec) + Selenophosphoric acid => L-Selenocysteinyl-tRNA(Sec). L-Seryl-tRNA(Sec) + Selenophosphoric acid <=> L-Selenocysteinyl-tRNA(Sec) + Orthophosphate (R08219, EC 2.9.1.1). Catalysed by L-seryl-tRNA(Ser) seleniumtransferase: Pelsub_P2236.
- L-Selenocystathionine => Selenohomocysteine. L-Selenocystathionine + H2O <=> Selenohomocysteine + Ammonia + Pyruvate (R04941, EC 4.4.1.13). Catalysed by cysteine-S-conjugate beta-lyase: Pelsub_P1400.
- Selenohomocysteine => L-Selenomethionine. Selenohomocysteine + 5-Methyltetrahydropteroyltri-L-glutamate <=> L-Selenomethionine + Tetrahydropteroyltri-L-glutamate (R09365, EC 2.1.1.13, 2.1.1.14). Catalysed by 5-methyltetrahydrofolate--homocysteine methyltransferase: Pelsub_P1682, Pelsub_P2627; 5-methyltetrahydropteroyltriglutamate--homocysteine methyltransferase: Pelsub_P1507; methionine synthase / methylenetetrahydrofolate reductase (NADH): Pelsub_P2628.
- L-Selenomethionine => Selenomethionyl-tRNA(Met). ATP + L-Selenomethionine + tRNA(Met) <=> AMP + Diphosphate + Selenomethionyl-tRNA(Met) (R04773, EC 6.1.1.10). Catalysed by methionyl-tRNA synthetase: Pelsub_P0102.
- Selenite => Hydrogen selenide. Hydrogen selenide + 3 NADP+ + 3 H2O <=> Selenite + 3 NADPH + 5 H+ (R03596, EC 1.8.1.9). Catalysed by thioredoxin reductase (NADPH): Pelsub_P1212.
- Methylselenic acid => Methaneselenol. 2 NADPH + 2 H+ + Methylselenic acid <=> 2 NADP+ + 2 H2O + Methaneselenol (R09372, EC 1.8.1.9). Catalysed by thioredoxin reductase (NADPH): Pelsub_P1212.
